Butanoate metabolism in Virgibacillus phasianinus

Class: Lipid metabolism. Proteins placed by automatic annotation (unreviewed entries).

Other members. Genes: CFK37_07710 (A0A220U2R6)
